Organism: Geodermatophilus normandii. Proteins placed by automatic annotation (unreviewed entries).

Sub-pathway: carbamoyl phosphate from L-arginine
Step 1 of 2: arginine deiminase (EC 3.5.3.6). Genes: arcA (JD79_01088, A0A317QH24)
  L-arginine + H2O = L-citrulline + NH4(+) [RHEA:19597]

Pathway: L-arginine degradation via ADI pathway (amino-acid degradation) in Geodermatophilus normandii.
